Organism: Aromatoleum aromaticum EbN1. Proteins placed by automatic annotation (unreviewed entries).

Member: cytochrome-c oxidase (EC 7.1.1.9). Genes: ccoN (ebA5131, Q5P0X6), coxA (ebA4228, Q5P2F1), ccoN (ebA2880, Q5P4L5), coxA (ebA156, Q5P901)
  4 Fe(II)-[cytochrome c] + O2 + 8 H(+)(in) = 4 Fe(III)-[cytochrome c] + 2 H2O + 4 H(+)(out) [RHEA:11436]
Other members. Genes: ccoP (ebA5134, Q5P0X3)

Pathway: oxidative phosphorylation (energy metabolism) in Aromatoleum aromaticum EbN1.
